Secondary metabolism > phenolics > flavonoid biosynthesis > isoflavonoids
Panicum hallii, MapMan bin assignment (PLAZA 5.0)

Identifier: 9.2.2.9
Parent bin: Secondary metabolism > phenolics > flavonoid biosynthesis
Child terms with annotated genes: Secondary metabolism > phenolics > flavonoid biosynthesis > isoflavonoids > isoflavone synthase (1)

Secondary metabolism > phenolics > flavonoid biosynthesis > isoflavonoids > isoflavone synthase (1):
- Pahal.4G082700
